GDP-L-fucose biosynthesis via de novo pathway in Anser brachyrhynchus

Class: Nucleotide-sugar biosynthesis. Proteins placed by automatic annotation (unreviewed entries).

Sub-pathway: GDP-L-fucose from GDP-alpha-D-mannose
Step 1 of 2: GDP-mannose 4,6-dehydratase (EC 4.2.1.47). Genes: GMDS (A0A8B9C2Q1)
  GDP-alpha-D-mannose = GDP-4-dehydro-alpha-D-rhamnose + H2O [RHEA:23820]
Step 2 of 2: GDP-L-fucose synthase (EC 1.1.1.271). Genes: GFUS (A0A8B9CZD3)
  GDP-beta-L-fucose + NADP(+) = GDP-4-dehydro-alpha-D-rhamnose + NADPH + H(+) [RHEA:18885]

Not placed at a step:
Other members. Genes: GFUS (A0A8B9D0N5)
